Organism: Anthoceros agrestis
Source: MapMan bin assignment (PLAZA 5.0)

GDP-D-mannose (6):
AagrBONN_evm.TU.Sc2ySwM_228.1772, AagrBONN_evm.TU.Sc2ySwM_117.1508, AagrBONN_evm.TU.Sc2ySwM_362.2154, AagrBONN_evm.TU.Sc2ySwM_344.4800, AagrBONN_evm.TU.Sc2ySwM_117.1509, AagrBONN_evm.TU.Sc2ySwM_228.909

GDP-L-fucose (4):
AagrBONN_evm.TU.Sc2ySwM_117.1676, AagrBONN_evm.TU.Sc2ySwM_228.3310, AagrBONN_evm.TU.Sc2ySwM_228.4780, AagrBONN_evm.TU.Sc2ySwM_368.2372

UDP-D-glucuronic acid (3):
AagrBONN_evm.TU.Sc2ySwM_228.475, AagrBONN_evm.TU.Sc2ySwM_228.449, AagrBONN_evm.TU.Sc2ySwM_117.636

UDP-D-galacturonic acid (3):
AagrBONN_evm.TU.Sc2ySwM_228.5245, AagrBONN_evm.TU.Sc2ySwM_344.300, AagrBONN_evm.TU.Sc2ySwM_362.1900

UDP-D-xylose (3):
AagrBONN_evm.TU.Sc2ySwM_117.3792 AagrBONN_evm.TU.Sc2ySwM_228.3223 AagrBONN_evm.TU.Sc2ySwM_362.1894

Rhamnose (1):
AagrBONN_evm.TU.Sc2ySwM_117.2285

UDP-L-arabinose (4):
AagrBONN_evm.TU.Sc2ySwM_117.1219, AagrBONN_evm.TU.Sc2ySwM_368.408, AagrBONN_evm.TU.Sc2ySwM_368.1211, AagrBONN_evm.TU.Sc2ySwM_117.407

UDP-D-glucose 4-epimerase (1):
AagrBONN_evm.TU.Sc2ySwM_228.1843

UDP-N-acetylglucosamine (8):
AagrBONN_evm.TU.Sc2ySwM_117.2193 AagrBONN_evm.TU.Sc2ySwM_228.1844 AagrBONN_evm.TU.Sc2ySwM_340.50 AagrBONN_evm.TU.Sc2ySwM_344.1788 AagrBONN_evm.TU.Sc2ySwM_344.341 AagrBONN_evm.TU.Sc2ySwM_362.1916 AagrBONN_evm.TU.Sc2ySwM_362.2223 AagrBONN_evm.TU.Sc2ySwM_362.507

MapMan bin: Carbohydrate metabolism > nucleotide sugar biosynthesis
Identifier: 3.13
Parent bin: Carbohydrate metabolism
Child terms with annotated genes: Carbohydrate metabolism > nucleotide sugar biosynthesis > GDP-D-mannose biosynthesis (6); Carbohydrate metabolism > nucleotide sugar biosynthesis > GDP-L-fucose biosynthesis (4); Carbohydrate metabolism > nucleotide sugar biosynthesis > UDP-D-glucuronic acid biosynthesis (3); Carbohydrate metabolism > nucleotide sugar biosynthesis > UDP-D-galacturonic acid biosynthesis (3); Carbohydrate metabolism > nucleotide sugar biosynthesis > UDP-D-xylose biosynthesis (3); Carbohydrate metabolism > nucleotide sugar biosynthesis > nucleotide rhamnose biosynthesis (1); Carbohydrate metabolism > nucleotide sugar biosynthesis > UDP-L-arabinose biosynthesis (4); Carbohydrate metabolism > nucleotide sugar biosynthesis > UDP-D-glucose 4-epimerase (1); Carbohydrate metabolism > nucleotide sugar biosynthesis > UDP-N-acetylglucosamine biosynthesis (8)
